Organism: Enterococcus casseliflavus EC20. Proteins placed by automatic annotation (unreviewed entries).

Sub-pathway: D-fructose 6-phosphate from N-acetylneuraminate
Step 3 of 5: N-acylglucosamine-6-phosphate 2-epimerase (EC 5.1.3.9). Genes: nanE (ECBG_02191, C9A5L8)
  an N-acyl-D-glucosamine 6-phosphate = an N-acyl-D-mannosamine 6-phosphate [RHEA:23932]
Step 5 of 5: glucosamine-6-phosphate deaminase (EC 3.5.99.6). Genes: nagB (ECBG_00050, C9A589)
  alpha-D-glucosamine 6-phosphate + H2O = beta-D-fructose 6-phosphate + NH4(+) [RHEA:12172]

Pathway: N-acetylneuraminate degradation (amino-sugar metabolism) in Enterococcus casseliflavus EC20.
